MapMan bin: Chromatin organisation > post-translational histone modification > histone acetylation > NuA4 histone acetyltransferase complex > Piccolo module > methylation reader component ING1
Species: Solanum tuberosum
Database: MapMan bin assignment (PLAZA 5.0)
Identifier: 12.3.1.1.1.4
Parent bin: Chromatin organisation > post-translational histone modification > histone acetylation > NuA4 histone acetyltransferase complex > Piccolo module

Genes assigned to this bin (2):
- LOC102586676 (PHD finger protein ING2)
- LOC102591064 (PHD finger protein ING1)
